# Purine metabolism - Thermococcus peptonophilus
KEGG pathway tpep00230
Organism: Thermococcus peptonophilus (Prokaryotes > Archaea > Methanobacteriota > Thermococcus)
Genes are placed on KEGG's reference pathway by orthology. The organism may not use every step.
Only part of this genome's gene assignments is listed here.
Class: Metabolism > Nucleotide metabolism

[Adenine ribonucleotide biosynthesis, IMP => ADP,ATP (module M00049, complete in this genome)]
Step 1: IMP => N6-(1,2-Dicarboxyethyl)-AMP. GTP + IMP + L-Aspartate <=> GDP + Orthophosphate + N6-(1,2-Dicarboxyethyl)-AMP (R01135, EC 6.3.4.4). Catalysed by adenylosuccinate synthase: A0127_00115.
Step 2: N6-(1,2-Dicarboxyethyl)-AMP => AMP. N6-(1,2-Dicarboxyethyl)-AMP <=> Fumarate + AMP (R01083, EC 4.3.2.2). Catalysed by adenylosuccinate lyase: A0127_01905.
Step 3: AMP <=> ADP. ATP + AMP <=> 2 ADP (R00127, EC 2.7.4.3). Catalysed by adenylate kinase: A0127_01030, A0127_07595, A0127_07970; adenylate kinase: A0127_02605.
Step 4: ADP <=> ATP. ATP + NDP <=> ADP + Nucleoside triphosphate (R00331, EC 2.7.4.6). Catalysed by nucleoside-diphosphate kinase: A0127_08415.

[De novo purine biosynthesis, PRPP + glutamine => IMP (module M00048, partly present)]
Step 1: 5-Phospho-alpha-D-ribose 1-diphosphate + L-Glutamine => 5-Phosphoribosylamine. 5-Phosphoribosylamine + Diphosphate + L-Glutamate <=> L-Glutamine + 5-Phospho-alpha-D-ribose 1-diphosphate + H2O (R01072, EC 2.4.2.14). Catalysed by amidophosphoribosyltransferase: A0127_02950.
Step 2: 5-Phosphoribosylamine => 5'-Phosphoribosylglycinamide. ATP + 5-Phosphoribosylamine + Glycine <=> ADP + Orthophosphate + 5'-Phosphoribosylglycinamide (R04144, EC 6.3.4.13). Catalysed by phosphoribosylamine---glycine ligase: A0127_02985.
Step 3: 5'-Phosphoribosylglycinamide => 5'-Phosphoribosyl-N-formylglycinamide. Formate + ATP + 5'-Phosphoribosylglycinamide <=> ADP + Orthophosphate + 5'-Phosphoribosyl-N-formylglycinamide (R06974, EC 6.3.1.21). Catalysed by phosphoribosylglycinamide formyltransferase 2: A0127_02965.
Step 4: 5'-Phosphoribosyl-N-formylglycinamide => 2-(Formamido)-N1-(5'-phosphoribosyl)acetamidine. ATP + 5'-Phosphoribosyl-N-formylglycinamide + L-Glutamine + H2O <=> ADP + Orthophosphate + 2-(Formamido)-N1-(5'-phosphoribosyl)acetamidine + L-Glutamate (R04463, EC 6.3.5.3). Catalysed by phosphoribosylformylglycinamidine synthase subunit PurS: A0127_02995; phosphoribosylformylglycinamidine synthase subunit PurQ / glutaminase: A0127_03000; phosphoribosylformylglycinamidine synthase subunit PurL: A0127_03010.
Step 5: 2-(Formamido)-N1-(5'-phosphoribosyl)acetamidine => Aminoimidazole ribotide. ATP + 2-(Formamido)-N1-(5'-phosphoribosyl)acetamidine <=> ADP + Orthophosphate + Aminoimidazole ribotide (R04208, EC 6.3.3.1). Catalysed by phosphoribosylformylglycinamidine cyclo-ligase: A0127_02960.
Step 6: Aminoimidazole ribotide => 5-Carboxyamino-1-(5-phospho-D-ribosyl)imidazole. Reaction R07404.
Step 7: 5-Carboxyamino-1-(5-phospho-D-ribosyl)imidazole <=> 1-(5-Phospho-D-ribosyl)-5-amino-4-imidazolecarboxylate (R07405, EC 5.4.99.18). Catalysed by 5-(carboxyamino)imidazole ribonucleotide mutase: A0127_02970.
Step 8: 1-(5-Phospho-D-ribosyl)-5-amino-4-imidazolecarboxylate <=> 1-(5'-Phosphoribosyl)-5-amino-4-(N-succinocarboxamide)-imidazole. ATP + 1-(5-Phospho-D-ribosyl)-5-amino-4-imidazolecarboxylate + L-Aspartate <=> ADP + Orthophosphate + 1-(5'-Phosphoribosyl)-5-amino-4-(N-succinocarboxamide)-imidazole (R04591, EC 6.3.2.6). Catalysed by phosphoribosylaminoimidazole-succinocarboxamide synthase: A0127_02250, A0127_02955.
Step 9: 1-(5'-Phosphoribosyl)-5-amino-4-(N-succinocarboxamide)-imidazole <=> 1-(5'-Phosphoribosyl)-5-amino-4-imidazolecarboxamide. 1-(5'-Phosphoribosyl)-5-amino-4-(N-succinocarboxamide)-imidazole <=> Fumarate + 1-(5'-Phosphoribosyl)-5-amino-4-imidazolecarboxamide (R04559, EC 4.3.2.2). Catalysed by adenylosuccinate lyase: A0127_01905.
Step 10: 1-(5'-Phosphoribosyl)-5-amino-4-imidazolecarboxamide => 1-(5'-Phosphoribosyl)-5-formamido-4-imidazolecarboxamide. Formate + ATP + 1-(5'-Phosphoribosyl)-5-amino-4-imidazolecarboxamide <=> ADP + Orthophosphate + 1-(5'-Phosphoribosyl)-5-formamido-4-imidazolecarboxamide (R06975, EC 6.3.4.23). Catalysed by 5-formaminoimidazole-4-carboxamide-1-(beta)-D-ribofuranosyl 5'-monophosphate synthetase: A0127_02245, A0127_02990, A0127_03015.
Step 11: 1-(5'-Phosphoribosyl)-5-formamido-4-imidazolecarboxamide <=> IMP. IMP + H2O <=> 1-(5'-Phosphoribosyl)-5-formamido-4-imidazolecarboxamide (R01127, EC 3.5.4.10). Catalysed by IMP cyclohydrolase: A0127_02240.

[Guanine ribonucleotide biosynthesis, IMP => GDP,GTP (module M00050, partly present)]
Step 1: IMP => Xanthosine 5'-phosphate. IMP + NAD+ + H2O <=> Xanthosine 5'-phosphate + NADH + H+ (R01130, EC 1.1.1.205). Catalysed by IMP dehydrogenase: A0127_03025.
Step 2: Xanthosine 5'-phosphate => GMP. ATP + Xanthosine 5'-phosphate + Ammonia <=> AMP + Diphosphate + GMP (R01230, EC 6.3.5.2). Catalysed by GMP synthase (glutamine-hydrolysing): A0127_03030, A0127_03035. Alternatively: ATP + Xanthosine 5'-phosphate + L-Glutamine + H2O <=> AMP + Diphosphate + GMP + L-Glutamate (R01231, EC 6.3.5.2). Catalysed by GMP synthase (glutamine-hydrolysing): A0127_03030, A0127_03035.
Step 3: GMP <=> GDP. Reaction R00332.
Step 4: GDP <=> GTP. ATP + GDP <=> ADP + GTP (R00330, EC 2.7.4.6). Catalysed by nucleoside-diphosphate kinase: A0127_08415.

[Deoxyribonucleotide biosynthesis, ADP/GDP/CDP/UDP => dATP/dGTP/dCTP/dUTP (module M00053, partly present)]
Step 1: ADP => dADP. dADP + Thioredoxin disulfide + H2O <=> Thioredoxin + ADP (R02017, EC 1.17.4.1). Catalysed by ribonucleoside-diphosphate reductase alpha chain: A0127_06450.
Step 2: dADP <=> dATP. ATP + dADP <=> ADP + dATP (R01137, EC 2.7.4.6). Catalysed by nucleoside-diphosphate kinase: A0127_08415.
Step 3: New starting compound: GDP => dGDP. dGDP + Thioredoxin disulfide + H2O <=> GDP + Thioredoxin (R02019, EC 1.17.4.1). Catalysed by ribonucleoside-diphosphate reductase alpha chain: A0127_06450.
Step 4: dGDP <=> dGTP. ATP + dGDP <=> ADP + dGTP (R01857, EC 2.7.4.6). Catalysed by nucleoside-diphosphate kinase: A0127_08415.
Step 5: New starting compound: CDP => dCDP. dCDP + Thioredoxin disulfide + H2O <=> Thioredoxin + CDP (R02024, EC 1.17.4.1). Catalysed by ribonucleoside-diphosphate reductase alpha chain: A0127_06450.
Step 6: dCDP => dCTP. ATP + dCDP <=> ADP + dCTP (R02326, EC 2.7.4.6). Catalysed by nucleoside-diphosphate kinase: A0127_08415.
Step 7: New starting compound: UDP => dUDP. dUDP + Thioredoxin disulfide + H2O <=> Thioredoxin + UDP (R02018, EC 1.17.4.1). Catalysed by ribonucleoside-diphosphate reductase alpha chain: A0127_06450.
Step 8: dUDP => dUTP. ATP + dUDP <=> ADP + dUTP (R02331, EC 2.7.4.6). Catalysed by nucleoside-diphosphate kinase: A0127_08415.

[Further reactions]
IMP => Inosine. IMP + H2O <=> Inosine + Orthophosphate (R01126, EC 3.1.3.5). Catalysed by 5'/3'-nucleotidase: A0127_09245.
AMP => Adenosine. AMP + H2O <=> Adenosine + Orthophosphate (R00183, EC 3.1.3.5). Catalysed by 5'/3'-nucleotidase: A0127_09245.
GMP => Guanosine. GMP + H2O <=> Guanosine + Orthophosphate (R01227, EC 3.1.3.5). Catalysed by 5'/3'-nucleotidase: A0127_09245.
Guanosine <=> Guanine. Guanosine + Orthophosphate <=> Guanine + alpha-D-Ribose 1-phosphate (R02147, EC 2.4.2.15). Catalysed by guanosine phosphorylase: A0127_07785.
D-Ribose 5-phosphate => 5-Phospho-alpha-D-ribose 1-diphosphate. ATP + D-Ribose 5-phosphate <=> AMP + 5-Phospho-alpha-D-ribose 1-diphosphate (R01049, EC 2.7.6.1). Catalysed by ribose-phosphate pyrophosphokinase: A0127_04210.
dAMP <=> dADP. ATP + dAMP <=> ADP + dADP (R01547, EC 2.7.4.3). Catalysed by adenylate kinase: A0127_01030, A0127_07595, A0127_07970; adenylate kinase: A0127_02605.
dAMP <=> Deoxyadenosine. dAMP + H2O <=> Deoxyadenosine + Orthophosphate (R02088, EC 3.1.3.5). Catalysed by 5'/3'-nucleotidase: A0127_09245.
AMP => Adenine. AMP + Orthophosphate <=> Adenine + D-Ribose 1,5-bisphosphate (R10836, EC 2.4.2.57). Catalysed by AMP phosphorylase: A0127_02550.
Xanthosine 5'-phosphate => Xanthosine. Xanthosine 5'-phosphate + H2O <=> Xanthosine + Orthophosphate (R02719, EC 3.1.3.5). Catalysed by 5'/3'-nucleotidase: A0127_09245.
Carbamoyl phosphate => HCO3- + Ammonia. ATP + Ammonia + HCO3- <=> ADP + Carbamoyl phosphate + H2O (R00150, EC 2.7.2.2). Catalysed by carbamate kinase: A0127_04745.
ADP => P1,P4-Bis(5'-adenosyl)tetraphosphate. ADP + ATP <=> Orthophosphate + P1,P4-Bis(5'-adenosyl)tetraphosphate (R00126, EC 2.7.7.53). Catalysed by ATP adenylyltransferase: A0127_00810, A0127_07010.
ATP => ADP. ATP + H2O <=> ADP + Orthophosphate (R00086, EC 3.6.1.15). Catalysed by nucleoside-triphosphatase: A0127_01925.
ATP => 3',5'-Cyclic AMP. ATP <=> 3',5'-Cyclic AMP + Diphosphate (R00089, EC 4.6.1.1). Catalysed by adenylate cyclase, class 2: A0127_01795, A0127_09040.
ATP => dATP. ATP + Formate <=> dATP + CO2 + H2O (R11634, EC 1.1.98.6). Catalysed by ribonucleoside-triphosphate reductase (formate): A0127_03885.
dGTP => dGMP. dGTP + H2O <=> dGMP + Diphosphate (R01855, EC 3.6.1.-). Catalysed by XTP/dITP diphosphohydrolase: A0127_05450.
dGMP <=> Deoxyguanosine. dGMP + H2O <=> Deoxyguanosine + Orthophosphate (R01968, EC 3.1.3.5). Catalysed by 5'/3'-nucleotidase: A0127_09245.
N6-Succino-2-amino-2'-deoxyadenylate => dZMP. N6-Succino-2-amino-2'-deoxyadenylate <=> dZMP + Fumarate (R12851, EC 4.3.2.2). Catalysed by adenylosuccinate lyase: A0127_01905.
dZDP => dZTP. dZDP + ATP <=> dZTP + ADP (R12853, EC 2.7.4.6). Catalysed by nucleoside-diphosphate kinase: A0127_08415.
GTP => 3',5'-Cyclic GMP. GTP <=> 3',5'-Cyclic GMP + Diphosphate (R00434, EC 4.6.1.1). Catalysed by adenylate cyclase, class 2: A0127_01795, A0127_09040.
GTP => dGTP. GTP + Formate <=> dGTP + CO2 + H2O (R11633, EC 1.1.98.6). Catalysed by ribonucleoside-triphosphate reductase (formate): A0127_03885.
IDP <=> ITP. ATP + IDP <=> ADP + ITP (R00722, EC 2.7.4.6). Catalysed by nucleoside-diphosphate kinase: A0127_08415.
ITP => IMP. ITP + H2O <=> IMP + Diphosphate (R00720, EC 3.6.1.66). Catalysed by XTP/dITP diphosphohydrolase: A0127_05450.
alpha-D-Ribose 1-phosphate <=> D-Ribose 5-phosphate (R01057, EC 5.4.2.2, 5.4.2.7). Catalysed by phosphomannomutase / phosphoglucomutase: A0127_09690; phosphopentomutase: A0127_06325.
XTP => Xanthosine 5'-phosphate. XTP + H2O <=> Xanthosine 5'-phosphate + Diphosphate (R02720, EC 3.6.1.66). Catalysed by XTP/dITP diphosphohydrolase: A0127_05450.
dIDP <=> dITP. ATP + dIDP <=> ADP + dITP (R03530, EC 2.7.4.6). Catalysed by nucleoside-diphosphate kinase: A0127_08415.
dITP => 2'-Deoxyinosine 5'-phosphate. dITP + H2O <=> 2'-Deoxyinosine 5'-phosphate + Diphosphate (R03531, EC 3.6.1.66). Catalysed by XTP/dITP diphosphohydrolase: A0127_05450.
3'-AMP => Adenosine. 3'-AMP + H2O <=> Adenosine + Orthophosphate (R01562, EC 3.1.3.6). Catalysed by 5'/3'-nucleotidase: A0127_09245.
Guanosine 3'-phosphate => Guanosine. Guanosine 3'-phosphate + H2O <=> Guanosine + Orthophosphate (R02148, EC 3.1.3.6). Catalysed by 5'/3'-nucleotidase: A0127_09245.
Sulfate => Adenylyl sulfate. ATP + Sulfate <=> Diphosphate + Adenylyl sulfate (R00529, EC 2.7.7.4). Catalysed by sulfate adenylyltransferase: A0127_06680.
Adenylyl sulfate => 3'-Phosphoadenylyl sulfate. ATP + Adenylyl sulfate <=> ADP + 3'-Phosphoadenylyl sulfate (R00509, EC 2.7.1.25). Catalysed by adenylylsulfate kinase: A0127_06655.
Adenylyl sulfate => P1,P4-Bis(5'-adenosyl)tetraphosphate. Adenylyl sulfate + ATP <=> Sulfate + P1,P4-Bis(5'-adenosyl)tetraphosphate (R01618, EC 2.7.7.53). Catalysed by ATP adenylyltransferase: A0127_00810, A0127_07010.

[Modules complete in this genome]
Adenine ribonucleotide biosynthesis, IMP => ADP,ATP (M00049)
PRPP biosynthesis, ribose-5P => PRPP (M00005)
Pentose bisphosphate pathway (nucleoside degradation), archaea, nucleoside/NMP => 3-PGA/glycerone phosphate (M00968)
